Organism: Tritonibacter multivorans. Proteins placed by automatic annotation (unreviewed entries).

Sub-pathway: CDP-diacylglycerol from sn-glycerol 3-phosphate
Step 1 of 3: glycerol-3-phosphate 1-O-acyltransferase (EC 2.3.1.15). Genes: plsB (TRM7557_00624, A0A0P1G2M5)
  sn-glycerol 3-phosphate + an acyl-CoA = a 1-acyl-sn-glycero-3-phosphate + CoA [RHEA:15325]
Step 3 of 3: phosphatidate cytidylyltransferase (EC 2.7.7.41). Genes: cdsA (TRM7557_03759, A0A0P1GYN0)
  a 1,2-diacyl-sn-glycero-3-phosphate + CTP + H(+) = a CDP-1,2-diacyl-sn-glycerol + diphosphate [RHEA:16229]

Pathway: CDP-diacylglycerol biosynthesis (phospholipid metabolism) in Tritonibacter multivorans.
